Phospholipid metabolism in Catenulispora acidiphila DSM 44928

Class: Lipid metabolism. Proteins placed by automatic annotation (unreviewed entries).

Other members. Genes: Caci_7847 (C7QF94)
